Organism: Ferrimonas aestuarii. Proteins placed by automatic annotation (unreviewed entries).

Sub-pathway: glycine from L-threonine
Step 1 of 2: L-threonine 3-dehydrogenase (EC 1.1.1.103). Genes: tdh (FCL42_08665, A0A4U1BPG4)
  L-threonine + NAD(+) = (2S)-2-amino-3-oxobutanoate + NADH + H(+) [RHEA:13161]
Step 2 of 2: glycine C-acetyltransferase (EC 2.3.1.29). Genes: kbl (FCL42_08670, A0A4U1BSE2)
  glycine + acetyl-CoA = (2S)-2-amino-3-oxobutanoate + CoA [RHEA:20736]

Pathway: L-threonine degradation via oxydo-reductase pathway (amino-acid degradation) in Ferrimonas aestuarii.
